RNA processing > mRNA silencing > miRNA pathway > miRNA uridylation and cytidylation > uridylyltransferase (HESO1)
Cenchrus purpureus, MapMan bin assignment (PLAZA 5.0)

Identifier: 16.9.2.9.1
Parent bin: RNA processing > mRNA silencing > miRNA pathway > miRNA uridylation and cytidylation

Genes assigned to this bin (5):
- GWHGAORA018501
- GWHGAORA030973
- GWHGAORA030975
- GWHGAORA045427
- GWHGAORA045429
